Pathway: Methane metabolism - Roseicyclus marinus
KEGG pathway rmai00680
Organism: Roseicyclus marinus (Prokaryotes > Bacteria > Alphaproteobacteria > Roseicyclus)
Derived from the reference map by orthology, which does not show that the pathway is active here.
Class: Metabolism > Energy metabolism

Methane is metabolized principally by methanotrophs and methanogens in the global carbon cycle. Methanotrophs consume methane as the only source of carbon, while methanogens produce methane as a metabolic byproduct. Methylotrophs, which are microorganisms that can obtain energy for growth by oxidizing one-carbon compounds, such as methanol and methane, are situated between methanotrophs and methanogens. Methanogens can obtain energy for growth by converting a limited number of substrates to methane under anaerobic conditions. Three types of methanogenic pathways are known: CO2 to methane, methanol to methane, and acetate to methane. Methanogens use 2-mercaptoethanesulfonate (CoM; coenzyme M) as the terminal methyl carrier in methanogenesis and have four enzymes for CoM biosynthesis. Coenzyme B-Coenzyme M heterodisulfide reductase (Hdr), requiring for the final reaction steps of methanogenic pathway, is divided into two types: cytoplasmic HdrABC in most methanogens and membrane-bound HdrED in Methanosarcina species. In methanotrophs and methyltrophs methane is oxidized to form formaldehyde, which is at the diverging point for further oxidation to CO2 for energy source and assimilation for biosynthesis. There are three pathways that convert formaldehyde to C2 or C3 compounds: serine pathway, ribulose monophosphate pathway, and xylulose monophosphate pathway. The first two pathways are found in prokaryotes and the third is found in yeast. As a special case of methylotrophs, various amines can be used as carbon sources in trimethylamine metabolism.

## Serine biosynthesis, glycerate-3P => serine (module M00020, complete in this genome)
1) 3-Phospho-D-glycerate => 3-Phosphonooxypyruvate. 3-Phospho-D-glycerate + NAD+ <=> 3-Phosphonooxypyruvate + NADH + H+ (R01513, EC 1.1.1.95). Catalysed by D-3-phosphoglycerate dehydrogenase / 2-oxoglutarate reductase: serA (MACH21_27840), MACH21_32090.
2) 3-Phosphonooxypyruvate => O-Phospho-L-serine. O-Phospho-L-serine + 2-Oxoglutarate <=> 3-Phosphonooxypyruvate + L-Glutamate (R04173, EC 2.6.1.52). Catalysed by phosphoserine aminotransferase: serC (MACH21_32100).
3) O-Phospho-L-serine => L-Serine. O-Phospho-L-serine + H2O <=> L-Serine + Orthophosphate (R00582, EC 3.1.3.3). Catalysed by phosphoserine phosphatase: serB (MACH21_32180).

## Formaldehyde assimilation, serine pathway (module M00346, partly present)
1) Glycine => L-Serine. 5,10-Methylenetetrahydrofolate + Glycine + H2O <=> Tetrahydrofolate + L-Serine (R00945, EC 2.1.2.1). Catalysed by glycine hydroxymethyltransferase: glyA (MACH21_09520), MACH21_34080.
2) L-Serine => Hydroxypyruvate. L-Serine + Glyoxylate <=> Hydroxypyruvate + Glycine (R00588, EC 2.6.1.45). Catalysed by alanine-glyoxylate transaminase / serine-glyoxylate transaminase / serine-pyruvate transaminase: MACH21_02120, MACH21_04870.
3) Hydroxypyruvate => D-Glycerate. Reaction R01388. No gene is listed for this step.
4) D-Glycerate => 2-Phospho-D-glycerate. D-Glycerate + ATP <=> 2-Phospho-D-glycerate + ADP (R08572, EC 2.7.1.165). Catalysed by glycerate 2-kinase: MACH21_01950.
5) 2-Phospho-D-glycerate <=> Phosphoenolpyruvate. 2-Phospho-D-glycerate <=> Phosphoenolpyruvate + H2O (R00658, EC 4.2.1.11). Catalysed by enolase 1/2/3: eno (MACH21_17920).
6) Phosphoenolpyruvate => Oxaloacetate. Reaction R00345. No gene is listed for this step.
7) Oxaloacetate => (S)-Malate. (S)-Malate + NAD+ <=> Oxaloacetate + NADH + H+ (R00342, EC 1.1.1.37). Catalysed by malate dehydrogenase: mdh (MACH21_05250).
8) (S)-Malate => L-Malyl-CoA. ATP + (S)-Malate + CoA <=> ADP + Orthophosphate + L-Malyl-CoA (R01256, EC 6.2.1.9). Catalysed by malate-CoA ligase subunit alpha: MACH21_17110; malate-CoA ligase subunit beta: sucC_2 (MACH21_17100).
9) L-Malyl-CoA => Glyoxylate. L-Malyl-CoA <=> Acetyl-CoA + Glyoxylate (R00473, EC 4.1.3.24). Catalysed by malyl-CoA/(S)-citramalyl-CoA lyase: MACH21_17090, mcl1 (MACH21_30420).
10) Glyoxylate => Glycine. Reaction R00588 (MACH21_02120, MACH21_04870), as in step 2 of module M00346.

## Formaldehyde assimilation, ribulose monophosphate pathway (module M00345, partly present)
1) D-Ribulose 5-phosphate + Formaldehyde => D-arabino-Hex-3-ulose 6-phosphate. Reaction R05338. No gene is listed for this step.
2) D-arabino-Hex-3-ulose 6-phosphate => D-Fructose 6-phosphate. Reaction R05339. No gene is listed for this step.
3) D-Fructose 6-phosphate => D-Fructose 1,6-bisphosphate. ATP + D-Fructose 6-phosphate <=> ADP + D-Fructose 1,6-bisphosphate (R00756, EC 2.7.1.11). Catalysed by 6-phosphofructokinase 2: pfkB (MACH21_15630).
4) D-Fructose 1,6-bisphosphate <=> D-Glyceraldehyde 3-phosphate. D-Fructose 1,6-bisphosphate <=> Glycerone phosphate + D-Glyceraldehyde 3-phosphate (R01068, EC 4.1.2.13). Catalysed by fructose-bisphosphate aldolase, class I: MACH21_12190; fructose-bisphosphate aldolase, class II: MACH21_16980.

## Further reactions
* Acetate <=> Acetyl phosphate. ATP + Acetate <=> ADP + Acetyl phosphate (R00315, EC 2.7.2.1). Catalysed by acetate kinase: ackA (MACH21_11380).
* Acetate <=> Acetyl-CoA. ATP + Acetate + CoA <=> AMP + Diphosphate + Acetyl-CoA (R00235, EC 6.2.1.1). Catalysed by acetyl-CoA synthetase: acsA_1 (MACH21_03530), MACH21_22290.
* (2R)-3-Sulfolactate => 3-Sulfopyruvate. (2R)-3-Sulfolactate + NAD+ <=> 3-Sulfopyruvate + NADH + H+ (R07136, EC 1.1.1.37). Catalysed by malate dehydrogenase: mdh.
* Trimethylamine => 2-(Methylthio)ethanesulfonate. Trimethylamine + Coenzyme M <=> 2-(Methylthio)ethanesulfonate + Dimethylamine (R09124, EC 2.1.1.250). Catalysed by trimethylamine---corrinoid protein Co-methyltransferase: MACH21_07390, mttB_1 (MACH21_09100), mttB_2 (MACH21_12720).
* D-Fructose 1,6-bisphosphate => D-Fructose 6-phosphate. D-Fructose 1,6-bisphosphate + H2O <=> D-Fructose 6-phosphate + Orthophosphate (R00762, EC 3.1.3.11). Catalysed by fructose-1,6-bisphosphatase II / sedoheptulose-1,7-bisphosphatase: MACH21_09470.
* L-Serine => 5,10-Methylenetetrahydromethanopterin. L-Serine + 5,6,7,8-Tetrahydromethanopterin <=> 5,10-Methylenetetrahydromethanopterin + Glycine + H2O (R09099, EC 2.1.2.1). Catalysed by glycine hydroxymethyltransferase: glyA, MACH21_34080.
* 2-Phospho-D-glycerate <=> 3-Phospho-D-glycerate (R01518, EC 5.4.2.12). Catalysed by 2,3-bisphosphoglycerate-independent phosphoglycerate mutase: gpmI (MACH21_31700).
* Formate => CO2. Formate + NAD+ <=> H+ + CO2 + NADH (R00519, EC 1.17.1.9). Catalysed by formate dehydrogenase major subunit: MACH21_08440, fdsA (MACH21_11300); formate dehydrogenase iron-sulfur subunit: MACH21_08450, fdsB (MACH21_11290); formate dehydrogenase subunit delta: MACH21_11320; formate dehydrogenase subunit gamma: MACH21_08460, fdsG (MACH21_11280).
* Coenzyme F420 => Reduced coenzyme F420. Coenzyme F420 + Hydrogen <=> Reduced coenzyme F420 (R03025, EC 1.12.98.1). Catalysed by coenzyme F420 hydrogenase subunit beta: MACH21_29660.
* S-(Hydroxymethyl)glutathione => S-Formylglutathione. S-(Hydroxymethyl)glutathione + NAD+ <=> S-Formylglutathione + NADH + H+ (R06983, EC 1.1.1.284). Catalysed by S-(hydroxymethyl)glutathione dehydrogenase / alcohol dehydrogenase: adhI (MACH21_33260).
* S-Formylglutathione => Formate. S-Formylglutathione + H2O <=> Formate + Glutathione (R00527, EC 3.1.2.12). Catalysed by S-formylglutathione hydrolase: fghA (MACH21_33330).
* N-Methyl-L-glutamate => Formaldehyde. N-Methyl-L-glutamate + Acceptor + H2O <=> L-Glutamate + Formaldehyde + Reduced acceptor (R00609, EC 1.5.99.5). Catalysed by methylglutamate dehydrogenase subunit A: soxB2 (MACH21_25320); methylglutamate dehydrogenase subunit B: MACH21_25330; methylglutamate dehydrogenase subunit C: MACH21_25340; methylglutamate dehydrogenase subunit D: MACH21_25350.

## Modules complete in this genome
* Serine biosynthesis, glycerate-3P => serine (M00020)
